EMBL GEMs Jiangella alkaliphila DSM 45079: Arginine and proline metabolism
Organism: Jiangella alkaliphila DSM 45079
27 reactions and 31 genes.
The model file names no subsystems; reactions are grouped by the subsystem or pathway that their identifiers have in BiGG, VMH, KEGG or MetaCyc, so a group may be only a fragment of its pathway.

1. Acetylornithine deacetylase, EC 3.5.1.16
   N2-Acetyl-L-ornithine + H2O => Acetate + Ornithine  (cytosol)
   Genes: WP_046768480.1

2. Ornithine carbamoyltransferase, EC 2.1.3.3
   Carbamoyl phosphate + Ornithine <=> L-Citrulline + H+ + Phosphate  (cytosol)
   Genes: WP_046770568.1

3. Argininosuccinate synthase, EC 6.3.4.5
   L-Aspartate + ATP + L-Citrulline => AMP + N(omega)-(L-Arginino)succinate + H+ + Diphosphate  (cytosol)
   Genes: WP_046767170.1

4. Argininosuccinate lyase, EC 4.3.2.1
   N(omega)-(L-Arginino)succinate <=> L-Arginine + Fumarate  (cytosol)
   Genes: WP_046767170.1 or WP_046770567.1

5. Arginine decarboxylase, EC 4.1.1.19
   L-Arginine + H+ => Agmatine + CO2  (cytosol)

6. Agmatinase, EC 3.5.3.11
   Agmatine + H2O => Putrescine + Urea  (cytosol)
   Genes: WP_082155314.1

7. Putrescine Transaminase, EC 2.6.1.82
   2-Oxoglutarate + Putrescine => 4-Aminobutanal + L-Glutamate  (cytosol)

8. Aminobutyraldehyde dehydrogenase, EC 1.2.1.3
   4-Aminobutanal + H2O + Nicotinamide adenine dinucleotide => 4-Aminobutanoate + 2 H+ + Nicotinamide adenine dinucleotide - reduced  (cytosol)
   Genes: WP_046767172.1 or WP_046768660.1

9. 4-aminobutyrate transaminase, EC 2.6.1.19
   4-Aminobutanoate + 2-Oxoglutarate => L-Glutamate + Succinic semialdehyde  (cytosol)
   Genes: WP_046767306.1 or WP_046768419.1 or WP_046770292.1 or WP_046770733.1

10. N-acetylglutamate synthase, EC 2.3.1.1
   Acetyl-CoA + L-Glutamate => N-Acetyl-L-glutamate + Coenzyme A + H+  (cytosol)
   Genes: WP_046767947.1 or WP_046770570.1

11. Acetylglutamate kinase, EC 2.7.2.8
   N-Acetyl-L-glutamate + ATP => N-Acetyl-L-glutamyl 5-phosphate + ADP  (cytosol)
   Genes: WP_082155499.1

12. N-acetyl-g-glutamyl-phosphate reductase, EC 1.2.1.38
   N-Acetyl-L-glutamate 5-semialdehyde + Nicotinamide adenine dinucleotide phosphate + Phosphate <=> N-Acetyl-L-glutamyl 5-phosphate + H+ + Nicotinamide adenine dinucleotide phosphate - reduced  (cytosol)
   Genes: WP_046770571.1

13. Acetylornithine transaminase, EC 2.6.1.11
   N2-Acetyl-L-ornithine + 2-Oxoglutarate <=> N-Acetyl-L-glutamate 5-semialdehyde + L-Glutamate  (cytosol)
   Genes: WP_082155498.1

14. N-acetylornithine deacetylase
   N-Acetyl-L-glutamate 5-semialdehyde + H2O => Acetate + L-Glutamate 5-semialdehyde  (cytosol)
   Genes: WP_046768480.1

15. L-glutamate 5-semialdehyde dehydratase (spontaneous)
   L-Glutamate 5-semialdehyde => 1-Pyrroline-5-carboxylate + H+ + H2O  (cytosol)
   Genes: none (spontaneous)

16. 1-pyrroline-5-carboxylate dehydrogenase, EC 1.5.1.12
   1-Pyrroline-5-carboxylate + 2 H2O + Nicotinamide adenine dinucleotide => L-Glutamate + H+ + Nicotinamide adenine dinucleotide - reduced  (cytosol)
   Genes: WP_046772158.1

17. Glutamate 5-kinase, EC 2.7.2.11
   ATP + L-Glutamate => ADP + L-Glutamate 5-phosphate  (cytosol)
   Genes: WP_046767363.1

18. Glutamate-5-semialdehyde dehydrogenase, EC 1.2.1.41
   L-Glutamate 5-phosphate + H+ + Nicotinamide adenine dinucleotide phosphate - reduced => L-Glutamate 5-semialdehyde + Nicotinamide adenine dinucleotide phosphate + Phosphate  (cytosol)
   Genes: WP_046767360.1

19. Glutamate 5 semialdehyde dehydrogenase, EC 1.2.1.41
   L-Glutamate 5-phosphate + H+ + Nicotinamide adenine dinucleotide - reduced => L-Glutamate 5-semialdehyde + Nicotinamide adenine dinucleotide + Phosphate  (cytosol)
   Genes: WP_046767360.1

20. Pyrroline-5-carboxylate reductase, EC 1.5.1.2
   1-Pyrroline-5-carboxylate + 2 H+ + Nicotinamide adenine dinucleotide phosphate - reduced => Nicotinamide adenine dinucleotide phosphate + L-Proline  (cytosol)
   Genes: WP_046768273.1

21. Proline dehydrogenase, EC 1.5.99.8
   Flavin adenine dinucleotide oxidized + L-Proline => 1-Pyrroline-5-carboxylate + Flavin adenine dinucleotide reduced + H+  (cytosol)
   Genes: WP_046768381.1 or WP_046772158.1

22. Pyrroline-5-carboxylate reductase(nadh), EC 1.5.99.8
   1-Pyrroline-5-carboxylate + 2 H+ + Nicotinamide adenine dinucleotide - reduced => Nicotinamide adenine dinucleotide + L-Proline  (cytosol)
   Genes: WP_046768273.1

23. Succinate-semialdehyde dehydrogenase (NAD), EC 1.2.1.24
   H2O + Nicotinamide adenine dinucleotide + Succinic semialdehyde => 2 H+ + Nicotinamide adenine dinucleotide - reduced + Succinate  (cytosol)
   Genes: WP_046766917.1 or WP_046769756.1

24. Succinate-semialdehyde dehydrogenase (NADP), EC 1.2.1.79
   H2O + Nicotinamide adenine dinucleotide phosphate + Succinic semialdehyde => 2 H+ + Nicotinamide adenine dinucleotide phosphate - reduced + Succinate  (cytosol)
   Genes: WP_046766917.1 or WP_046768971.1 or WP_046769658.1 or WP_046770206.1

25. Ornithine transaminase, EC 2.6.1.13
   2-Oxoglutarate + Ornithine => L-Glutamate + L-Glutamate 5-semialdehyde  (cytosol)
   Genes: WP_046766772.1

26. Aminopeptidase (pro-gly)
   H2O + L-Prolinylglycine => Glycine + L-Proline  (cytosol)
   Genes: WP_046770649.1 or WP_052762511.1

27. Carbamoyl-phosphate synthase (glutamine-hydrolysing), EC 6.3.5.5
   2 ATP + L-Glutamine + H2O + Bicarbonate => 2 ADP + Carbamoyl phosphate + L-Glutamate + 2 H+ + Phosphate  (cytosol)
   Genes: WP_046771778.1 or WP_046771779.1